ZNF280C
Organism: Homo sapiens
Evidence: text mining, prediction, high-throughput screens or automatic expansion of pathway diagrams; not curated as such by hand
Identifier: Q8ND82
Protein name: Zinc finger protein 280C

Text-mined or predicted regulation:
Transcription factors without a cited paper, each regulates transcription of ZNF280C: CEBPA, CTCF, EGR1, ETS1, FOS, FOXA1, GATA3, PRDM14, TFAP2C, ZNF263 [PAZAR, DoRothEA confidence D]